Organism: Beta vulgaris
Source: MapMan bin assignment (PLAZA 5.0)

Nuclear-encoded organellar (4):
EL10Ac2g04415, EL10Ac6g14653, EL10Ac8g18917, EL10As10g23955

Plastid-encoded (PEP) complex (28):
EL10Ac1g01346, EL10Ac1g01827, EL10Ac2g02787, EL10Ac3g05181, EL10Ac3g05257, EL10Ac3g05675, EL10Ac3g06311, EL10Ac3g07109, EL10Ac4g09786, EL10Ac4g10087, EL10Ac5g10625, EL10Ac5g10869, EL10Ac5g11939, EL10Ac5g12583, EL10Ac6g13616, EL10Ac6g14928, EL10Ac6g15017, EL10Ac7g16071, EL10Ac7g16126, EL10Ac8g18326, EL10Ac8g20482, EL10Ac9g21013, EL10Ac9g21669, EL10Ac9g21868, EL10As12g24016,
EL10As12g24034, EL10As27g24246, EL10As4g23464

MapMan bin: RNA biosynthesis > organelle machinery > RNA polymerase activities
Identifier: 15.6.1
Parent bin: RNA biosynthesis > organelle machinery
Child terms with annotated genes: RNA biosynthesis > organelle machinery > RNA polymerase activities > nuclear-encoded organellar RNA polymerase (NEP) (4); RNA biosynthesis > organelle machinery > RNA polymerase activities > plastid-encoded RNA polymerase (PEP) complex (28)
